Selenocysteinyl-tRNA(Sec) biosynthesis in Zygosaccharomyces bailii CLIB 213

Class: Aminoacyl-tRNA biosynthesis. Proteins placed by automatic annotation (unreviewed entries).

Other members. Genes: BN860_08526g (A0A8J2XA24)
